Organism: Acinetobacter baylyi ADP1. Proteins placed by automatic annotation (unreviewed entries).

Sub-pathway: L-cysteine from L-serine
Step 2 of 2: cysteine synthase (EC 2.5.1.47). Genes: cysM (ACIAD3071, Q6F845), cysK (ACIAD1662, Q6FBQ5)
  O-acetyl-L-serine + hydrogen sulfide = L-cysteine + acetate [RHEA:14829]

Pathway: L-cysteine biosynthesis (amino-acid biosynthesis) in Acinetobacter baylyi ADP1.
